phaeogem Laminaria digitata MALE: glutathione-peroxide redox reactions
Organism: Laminaria digitata
3 reactions and 25 genes.

1. PHGPX
   2 glutathione + a hydroperoxy-fatty-acyl-[lipid] -> glutathione disulfide + a hydroxy-fatty-acyl-[lipid] + H2O  (cytosol)
   Genes: (L_digitata_M_contig113244_1_1 and L_digitata_M_contig15624_3_1) or (L_digitata_M_contig107781_1_1)

2. glutathione:NADP+ oxidoreductase
   glutathione disulfide + NADPH + H+ -> 2 glutathione + NADP+  (cytosol)
   Genes: (L_digitata_M_contig22452_3_1 and L_digitata_M_contig83810_2_1) or (L_digitata_M_contig1205_5_1) or (L_digitata_M_contig28041_1_1 and L_digitata_M_contig22452_3_1 and L_digitata_M_contig83810_2_1) or (L_digitata_M_contig28041_1_1) or (L_digitata_M_contig139630_1_1 and L_digitata_M_contig146440_1_1) or (L_digitata_M_contig55063_1_1) or (L_digitata_M_contig55063_3_1)

3. glutathione peroxidase
   2 glutathione + hydrogen peroxide -> glutathione disulfide + 2 H2O  (cytosol)
   Genes: (L_digitata_M_contig124058_2_1) or (L_digitata_M_contig67447_1_1) or (L_digitata_M_contig14754_1_1 and L_digitata_M_contig12889_1_1 and L_digitata_M_contig3805_1_1 and L_digitata_M_contig5387_1_1 and L_digitata_M_contig28514_2_1) or (L_digitata_M_contig3733_1_2) or (L_digitata_M_contig107781_1_1) or (L_digitata_M_contig539_1_1) or (L_digitata_M_contig113244_1_1 and L_digitata_M_contig15624_3_1) or (L_digitata_M_contig8954_1_1 and L_digitata_M_contig24810_1_1) or (L_digitata_M_contig24810_1_1) or (L_digitata_M_contig113244_1_1) or (L_digitata_M_contig136711_1_1 and L_digitata_M_contig132764_2_1) or (L_digitata_M_contig148395_1_1)

Genes: L_digitata_M_contig113244_1_1, L_digitata_M_contig15624_3_1, L_digitata_M_contig107781_1_1, L_digitata_M_contig124058_2_1, L_digitata_M_contig67447_1_1, L_digitata_M_contig14754_1_1, L_digitata_M_contig12889_1_1, L_digitata_M_contig3805_1_1, L_digitata_M_contig5387_1_1, L_digitata_M_contig28514_2_1, L_digitata_M_contig3733_1_2, L_digitata_M_contig539_1_1, L_digitata_M_contig8954_1_1, L_digitata_M_contig24810_1_1, L_digitata_M_contig136711_1_1, L_digitata_M_contig132764_2_1, L_digitata_M_contig148395_1_1, L_digitata_M_contig22452_3_1, L_digitata_M_contig83810_2_1, L_digitata_M_contig1205_5_1, L_digitata_M_contig28041_1_1, L_digitata_M_contig139630_1_1, L_digitata_M_contig146440_1_1, L_digitata_M_contig55063_1_1, L_digitata_M_contig55063_3_1